Ubiquinone biosynthesis in Brenneria salicis ATCC 15712 = DSM 30166

Class: Cofactor biosynthesis. Proteins placed by automatic annotation (unreviewed entries).

Member: chorismate lyase (EC 4.1.3.40). Genes: ubiC (DES54_15220, A0A366HXG3)
  chorismate = 4-hydroxybenzoate + pyruvate [RHEA:16505]
Member: 4-hydroxybenzoate polyprenyltransferase (EC 2.5.1.39). Genes: ubiA (DES54_15219, A0A366HXD5)
  all-trans-octaprenyl diphosphate + 4-hydroxybenzoate = 4-hydroxy-3-(all-trans-octaprenyl)benzoate + diphosphate [RHEA:27782]
Member: 2-methoxy-6-polyprenyl-1,4-benzoquinol methylase (EC 2.1.1.201); demethylmenaquinone methyltransferase (EC 2.1.1.163). Genes: ubiE (DES54_13017, A0A366I2M4)
  a 2-methoxy-6-(all-trans-polyprenyl)benzene-1,4-diol + S-adenosyl-L-methionine = a 5-methoxy-2-methyl-3-(all-trans-polyprenyl)benzene-1,4-diol + S-adenosyl-L-homocysteine + H(+) [RHEA:28286]
  a 2-demethylmenaquinol + S-adenosyl-L-methionine = a menaquinol + S-adenosyl-L-homocysteine + H(+) [RHEA:42640]
Member: 4-hydroxy-3-polyprenylbenzoate decarboxylase (EC 4.1.1.98). Genes: ubiD (DES54_1308, A0A366I2V0)
  a 4-hydroxy-3-(all-trans-polyprenyl)benzoate + H(+) = a 2-(all-trans-polyprenyl)phenol + CO2 [RHEA:41680]
Member: 3-demethylubiquinol 3-O-methyltransferase (EC 2.1.1.64); 2-polyprenyl-6-hydroxyphenol methylase (EC 2.1.1.222). Genes: ubiG (DES54_101156, A0A366IBE2)
  a 3-demethylubiquinol + S-adenosyl-L-methionine = a ubiquinol + S-adenosyl-L-homocysteine + H(+) [RHEA:44380]
  a 3-(all-trans-polyprenyl)benzene-1,2-diol + S-adenosyl-L-methionine = a 2-methoxy-6-(all-trans-polyprenyl)phenol + S-adenosyl-L-homocysteine + H(+) [RHEA:31411]
Other members. Genes: ubiK (DES54_14431, A0A366HYV4), ubiJ (DES54_13016, A0A366I0H4), ubiB (DES54_13015, A0A366I0I1), DES54_11943 (A0A366I2T5), DES54_11942 (A0A366I2U9), ubiT (DES54_11066, A0A366I628), ubiV (DES54_11068, A0A366I7G5), ubiU (DES54_11067, A0A366I8F6), DES54_10185 (A0A366IB75)
